Protein modification > phosphorylation > TKL protein kinase superfamily > LRR-VIII protein kinase families > protein kinase (LRR-VIII-2)
Lotus japonicus, MapMan bin assignment (PLAZA 5.0)

Identifier: 18.4.1.8.2
Parent bin: Protein modification > phosphorylation > TKL protein kinase superfamily > LRR-VIII protein kinase families

Genes assigned to this bin (9):
Lj3g0004211, Lj3g0007815, Lj3g0017133, Lj3g0023205, Lj3g0026277, Lj3g0027719, Lj4g0008664, LjContig00156g0007168, LjContig00310g0009593
